D-glycero-D-manno-heptose 7-phosphate biosynthesis in Mycobacterium parascrofulaceum ATCC BAA-614

Class: Carbohydrate biosynthesis. Proteins placed by automatic annotation (unreviewed entries).

Sub-pathway: D-glycero-alpha-D-manno-heptose 7-phosphate and D-glycero-beta-D-manno-heptose 7-phosphate from sedoheptulose 7-phosphate
Step 1 of 1: D-sedoheptulose-7-phosphate isomerase (EC 5.3.1.28). Genes: gmhA (HMPREF0591_4889, D5PFE1)
  2 D-sedoheptulose 7-phosphate = D-glycero-alpha-D-manno-heptose 7-phosphate + D-glycero-beta-D-manno-heptose 7-phosphate [RHEA:27489]
